# Selenocompound metabolism - Cucumis melo (muskmelon)
KEGG pathway cmo00450
Organism: Cucumis melo (muskmelon) (Eukaryotes > Plants > Eudicots > Cucumber family)
Genes are placed on KEGG's reference pathway by orthology. The organism may not use every step.
Class: Metabolism > Metabolism of other amino acids

[Reactions]
  L-Selenocysteine => L-Alanine + Hydrogen selenide. L-Selenocysteine + Reduced acceptor <=> Hydrogen selenide + L-Alanine + Acceptor (R03599, EC 4.4.1.16). Catalysed by cysteine desulfurase / selenocysteine lyase: 103491447.
  Selenate => Adenylyl selenate. ATP + Selenate <=> Diphosphate + Adenylyl selenate (R04929, EC 2.7.7.4). Catalysed by 3'-phosphoadenosine 5'-phosphosulfate synthase: 103503887, 103491225, 103483665.
  L-Selenocysteine => L-Selenocystathionine. O-Phosphorylhomoserine + L-Selenocysteine <=> L-Selenocystathionine + Orthophosphate (R04944, EC 2.5.1.48). Catalysed by cystathionine gamma-synthase: 103486979.
  L-Selenocystathionine => Selenohomocysteine. L-Selenocystathionine + H2O <=> Selenohomocysteine + Ammonia + Pyruvate (R04941, EC 4.4.1.13). Catalysed by cysteine-S-conjugate beta-lyase: 103502621.
  Selenohomocysteine => L-Selenomethionine. Selenohomocysteine + 5-Methyltetrahydropteroyltri-L-glutamate <=> L-Selenomethionine + Tetrahydropteroyltri-L-glutamate (R09365, EC 2.1.1.14). Catalysed by 5-methyltetrahydropteroyltriglutamate--homocysteine methyltransferase: 103502698, 103486914, 103492431.
  L-Selenomethionine => Methaneselenol. L-Selenomethionine + H2O <=> Methaneselenol + Ammonia + 2-Oxobutanoate (R04770, EC 4.4.1.11). Catalysed by methionine-gamma-lyase: 103482860, 103490704.
  L-Selenomethionine <=> Se-Methylselenomethionine. S-Adenosyl-L-methionine + L-Selenomethionine <=> S-Adenosyl-L-homocysteine + Se-Methylselenomethionine (R04772, EC 2.1.1.12). Catalysed by methionine S-methyltransferase: 103493292.
  L-Selenomethionine => Selenomethionyl-tRNA(Met). ATP + L-Selenomethionine + tRNA(Met) <=> AMP + Diphosphate + Selenomethionyl-tRNA(Met) (R04773, EC 6.1.1.10). Catalysed by methionyl-tRNA synthetase: 103501636, 103496895.
  L-Selenocysteine => L-Selenocystathionine. O-Succinyl-L-homoserine + L-Selenocysteine <=> L-Selenocystathionine + Succinate (R04946, EC 2.5.1.48). Catalysed by cystathionine gamma-synthase: 103486979.
  Selenite => Hydrogen selenide. Hydrogen selenide + 3 NADP+ + 3 H2O <=> Selenite + 3 NADPH + 5 H+ (R03596, EC 1.8.1.9). Catalysed by thioredoxin reductase (NADPH): 103485202, 103490638, 103499511.
  Methylselenic acid => Methaneselenol. 2 NADPH + 2 H+ + Methylselenic acid <=> 2 NADP+ + 2 H2O + Methaneselenol (R09372, EC 1.8.1.9). Catalysed by thioredoxin reductase (NADPH): 103485202, 103490638, 103499511.
